Organism: Phyllostachys edulis
Source: MapMan bin assignment (PLAZA 5.0)

Genes assigned to this bin (2):
- PH02Gene24344
- PH02Gene22467

MapMan bin: RNA processing > pre-mRNA splicing > U2-type-intron-specific major spliceosome > U1 small nuclear ribonucleoprotein particle (snRNP) > accessory protein activities > pre-mRNA splicing factor (RBM25)
Identifier: 16.2.1.1.5.1
Parent bin: RNA processing > pre-mRNA splicing > U2-type-intron-specific major spliceosome > U1 small nuclear ribonucleoprotein particle (snRNP) > accessory protein activities
